Organism: Litchfieldella anticariensis FP35 = DSM 16096. Proteins placed by automatic annotation (unreviewed entries).

Sub-pathway: iminoaspartate from L-aspartate (oxidase route)
Step 1 of 1: L-aspartate oxidase (EC 1.4.3.16). Genes: L861_17825 (S2KSE7)
  L-aspartate + O2 = iminosuccinate + H2O2 [RHEA:25876]

Sub-pathway: nicotinate D-ribonucleotide from nicotinate
Step 1 of 1: nicotinate phosphoribosyltransferase (EC 6.3.4.21). Genes: L861_11110 (S2KGP5), pncB (L861_08830, S2KPS1)
  5-phospho-alpha-D-ribose 1-diphosphate + nicotinate + ATP + H2O = nicotinate beta-D-ribonucleotide + ADP + phosphate + diphosphate [RHEA:36163]

Sub-pathway: quinolinate from L-kynurenine
Step 2 of 3: kynureninase (EC 3.7.1.3). Genes: kynU (L861_05040, S2KJI9)
  L-kynurenine + H2O = anthranilate + L-alanine + H(+) [RHEA:16813]
  3-hydroxy-L-kynurenine + H2O = 3-hydroxyanthranilate + L-alanine + H(+) [RHEA:25143]

Sub-pathway: nicotinate D-ribonucleotide from quinolinate
Step 1 of 1: nicotinate-nucleotide diphosphorylase (carboxylating) (EC 2.4.2.19). Genes: L861_22110 (S2KR87)
  nicotinate beta-D-ribonucleotide + CO2 + diphosphate = quinolinate + 5-phospho-alpha-D-ribose 1-diphosphate + 2 H(+) [RHEA:12733]

Sub-pathway: deamido-NAD(+) from nicotinate D-ribonucleotide
Step 1 of 1: nicotinate-nucleotide adenylyltransferase (EC 2.7.7.18). Genes: nadD (L861_18440, S2KN20)
  nicotinate beta-D-ribonucleotide + ATP + H(+) = deamido-NAD(+) + diphosphate [RHEA:22860]

Sub-pathway: NAD(+) from deamido-NAD(+) (L-Gln route)
Step 1 of 1: NAD(+) synthase (glutamine-hydrolyzing) (EC 6.3.5.1). Genes: nadE (L861_08570, S2L5E1)
  deamido-NAD(+) + L-glutamine + ATP + H2O = L-glutamate + AMP + diphosphate + NAD(+) + H(+) [RHEA:24384]

Not placed at a step:
Other members. Genes: L861_22180 (S2KLL2)

Pathway: NAD(+) biosynthesis (cofactor biosynthesis) in Litchfieldella anticariensis FP35 = DSM 16096.
